S-adenosyl-L-methionine biosynthesis in Collichthys lucidus

Class: Amino-acid biosynthesis. Proteins placed by automatic annotation (unreviewed entries).

Sub-pathway: S-adenosyl-L-methionine from L-methionine
Step 1 of 1: methionine adenosyltransferase (EC 2.5.1.6). Genes: D9C73_012505 (A0A4U5UV51), D9C73_018698 (A0A4U5V987), D9C73_018202 (A0A4U5VBV4), D9C73_019708 (A0A4U5VC44), D9C73_019691 (A0A4U5VDF4), D9C73_018220 (A0A4V6AUB4), D9C73_023513 (A0A4V6AVG3)
  L-methionine + ATP + H2O = S-adenosyl-L-methionine + phosphate + diphosphate [RHEA:21080]

Not placed at a step:
Other members. Genes: D9C73_017573 (A0A4U5V7R1)
